Nitrotoluene degradation - Chryseolinea soli
KEGG pathway chk00633
Organism: Chryseolinea soli (Prokaryotes > Bacteria > Bacteroidota > Chryseolinea)
Derived from the reference map by orthology, which does not show that the pathway is active here.
Class: Metabolism > Xenobiotics biodegradation and metabolism

Reactions
  Trinitrotoluene => 4-Hydroxylamino-2,6-dinitrotoluene. Trinitrotoluene + 2 NADPH + 2 H+ <=> 4-Hydroxylamino-2,6-dinitrotoluene + 2 NADP+ + H2O (R08014, EC 1.-.-.-). Catalysed by N-ethylmaleimide reductase: D4L85_33540.
  Trinitrotoluene => 4-Hydroxylamino-2,6-dinitrotoluene. Trinitrotoluene + 2 NADH + 2 H+ <=> 4-Hydroxylamino-2,6-dinitrotoluene + 2 NAD+ + H2O (R08017, EC 1.-.-.-). Catalysed by N-ethylmaleimide reductase: D4L85_33540.
  Trinitrotoluene => 2-Hydroxylamino-4,6-dinitrotoluene. Trinitrotoluene + 2 NADH + 2 H+ <=> 2-Hydroxylamino-4,6-dinitrotoluene + 2 NAD+ + H2O (R08042, EC 1.-.-.-). Catalysed by N-ethylmaleimide reductase: D4L85_33540.
